L-phenylalanine degradation in Penicillium polonicum

Class: Amino-acid degradation. Proteins placed by automatic annotation (unreviewed entries).

Sub-pathway: acetoacetate and fumarate from L-phenylalanine
Step 6 of 6: fumarylacetoacetase (EC 3.7.1.2). Genes: PENPOL_c015G08789 (A0A1V6NB42)
  4-fumarylacetoacetate + H2O = acetoacetate + fumarate + H(+) [RHEA:10244]

Not placed at a step:
Other members. Genes: PENPOL_c023G04551 (A0A1V6N743), PENPOL_c015G05990 (A0A1V6NAK9), PENPOL_c015G06554 (A0A1V6NAR7), PENPOL_c006G04817 (A0A1V6NKV5), PENPOL_c001G10037 (A0A1V6P431)
